Organism: Physcomitrium patens
Source: MapMan bin assignment (PLAZA 5.0)

Genes assigned to this bin (6):
LOC112288544 Pp3c1_16110 LOC112295766 LOC112294898 LOC112291055 LOC112275342

MapMan bin: Phytohormone action > signalling peptides > NCRP (non-cysteine-rich-peptide) category > TDL-peptide activity > TDL-peptide receptor (EMS1/MSP1)
Identifier: 11.10.1.7.2
Parent bin: Phytohormone action > signalling peptides > NCRP (non-cysteine-rich-peptide) category > TDL-peptide activity
